Organism: Utricularia gibba
Source: MapMan bin assignment (PLAZA 5.0)

Genes assigned to this bin (2):
- unitig_744.g24548
- unitig_92.g28170

MapMan bin: Phytohormone action > auxin > transport > polar auxin transport > regulatory kinase (PINOID)
Identifier: 11.2.4.1.2
Parent bin: Phytohormone action > auxin > transport > polar auxin transport
